Organism: Pedobacter cryophilus. Proteins placed by automatic annotation (unreviewed entries).

Sub-pathway: L-threonine from L-aspartate
Step 1 of 5: aspartate kinase (EC 2.7.2.4). Genes: FA046_15305 (A0A4U1BV92), FA046_10040 (A0A4V5P0G3)
  L-aspartate + ATP = 4-phospho-L-aspartate + ADP [RHEA:23776]
Step 1 of 5: aspartate kinase (EC 2.7.2.4); homoserine dehydrogenase (EC 1.1.1.3). Genes: thrA (FA046_01590, A0A4U1C502)
  L-aspartate + ATP = 4-phospho-L-aspartate + ADP [RHEA:23776]
  L-homoserine + NAD(+) = L-aspartate 4-semialdehyde + NADH + H(+) [RHEA:15757]
  L-homoserine + NADP(+) = L-aspartate 4-semialdehyde + NADPH + H(+) [RHEA:15761]
Step 2 of 5: aspartate-semialdehyde dehydrogenase (EC 1.2.1.11). Genes: asd (FA046_00170, A0A4U1C692)
  L-aspartate 4-semialdehyde + phosphate + NADP(+) = 4-phospho-L-aspartate + NADPH + H(+) [RHEA:24284]
Step 3 of 5: homoserine dehydrogenase (EC 1.1.1.3). Genes: FA046_09240 (A0A4V5NYX1)
  L-homoserine + NADP(+) = L-aspartate 4-semialdehyde + NADPH + H(+) [RHEA:15761]
Step 4 of 5: homoserine kinase (EC 2.7.1.39). Genes: thrB (FA046_01585, A0A4V5NXY0)
  L-homoserine + ATP = O-phospho-L-homoserine + ADP + H(+) [RHEA:13985]
Step 5 of 5: threonine synthase (EC 4.2.3.1). Genes: thrC (FA046_01580, A0A4U1C3L4)
  O-phospho-L-homoserine + H2O = L-threonine + phosphate [RHEA:10840]

Pathway: L-threonine biosynthesis (amino-acid biosynthesis) in Pedobacter cryophilus.
